Organism: Babjeviella inositovora NRRL Y-12698. Proteins placed by automatic annotation (unreviewed entries).

Member: purine-nucleoside phosphorylase (EC 2.4.2.1). Genes: BABINDRAFT_159892 (A0A1E3QVD4)
  a purine D-ribonucleoside + phosphate = a purine nucleobase + alpha-D-ribose 1-phosphate [RHEA:19805]

Pathway: purine nucleoside salvage (purine metabolism) in Babjeviella inositovora NRRL Y-12698.
